A KEGG organism pathway
Organism: Mesorhizobium sp. WSM1497 (Prokaryotes > Bacteria > Alphaproteobacteria > Mesorhizobium)
The steps and any description are KEGG's general ones. This genome's genes are matched to them by orthology.

Genes:
  A9K65_016660: D-alanyl-D-alanine dipeptidase [K08641; EC 3.4.13.22]
  A9K65_016020: D-alanine--D-alanine ligase A [K01921; EC 6.3.2.4]
  A9K65_017090: D-alanine--D-alanine ligase [K01921; EC 6.3.2.4]
  A9K65_006290: alanine racemase [K01775; EC 5.1.1.1]
  A9K65_030475: alanine racemase [K01775; EC 5.1.1.1]
  A9K65_017055: UDP-N-acetylmuramoylalanyl-D-glutamyl-2,6-diaminopimelate--D-alanyl-D-alanine ligase [K01929; EC 6.3.2.10]
  A9K65_017060: phospho-N-acetylmuramoyl-pentapeptide-transferase [K01000; EC 2.7.8.13]
  A9K65_017075: undecaprenyldiphospho-muramoylpentapeptide beta-N-acetylglucosaminyltransferase [K02563; EC 2.4.1.227]

Name of this pathway: Vancomycin resistance - Mesorhizobium sp. WSM1497
KEGG pathway mesw01502
Class: Human Diseases > Drug resistance: antimicrobial

Vancomycin (VCM) is a glycopeptide antibiotic agent that inhibits the synthesis of peptidolgycan in the production of bacterial cell walls. It is active in most Gram-positive bacteria and acts by binding to the D-Ala-D-Ala C-terminus of pentapeptide, thus blocking the addition of subunits to the peptidoglycan backbone. The resistance to VCM was first described among enterococci in the late 1980s in Europe. Subsequently, vancomycin-resistant enteococci (VRE) have been observed in many countries. The genes encoding resistance are carried on plasmids that can tranfer themselves from cell to cell and on tranponsons that can jump from plamids to the chromosome. Up to now, at least six resistance operon types are characterized, namely VanA, VanB, VanC, VanD, VanE and VanG. The VanA and VanB operons are detected on plasmids or in the chromosome, whereas the rest are found in the chromosome. In addition, Streptomyces, which is non-pathogenic, non-glycopeptide-producing actinomycete, also shows high-level resistance to VCM. In Streptomyces, novel genes (vanK and vanJ) are characterized with no counterparts found in the resistance clusters of pathogenic bacteria. The expression of vancomycin resistance pathway is induced by the VanS-VanR two component system, and D-Ala-D-Lac or D-Ala-D-Ser dipsipeptides are formed in place of D-Ala-D-Ala dipeptide. Thus, VCM cannot bind to pentadepsipeptide[D-Lac] or pentadepsipeptide[D-Ser]. The D-Ala-D-Lac variation shows high levels of resistance to VCM, especially in VanA type, wheras the D-Ala-D-Ser variation shows low levels of resistance. The modified pepidoglycan can interact with cross-linking enzymes (PBPs), thus cell wall is successfully formed.
